MapMan bin: Phytohormone action > jasmonic acid > perception and signal transduction > receptor complex > component JAZ
Species: Lactuca sativa
Database: MapMan bin assignment (PLAZA 5.0)
Identifier: 11.7.2.1.2
Parent bin: Phytohormone action > jasmonic acid > perception and signal transduction > receptor complex

Genes assigned to this bin (4):
- Lsat_1_v5_gn_4_91521
- Lsat_1_v5_gn_8_85820
- Lsat_1_v5_gn_5_137041
- Lsat_1_v5_gn_5_139561
